Organism: Homo sapiens

Predicted complexes listed under this subunit:
- HPRT1, [this subunit] [hu.MAP]
- FUT7, [this subunit], GPR160 [hu.MAP3]

Subunit: RNPEP